D-ribose degradation in Paenibacillus ginsengarvi

Class: Carbohydrate metabolism. Proteins placed by automatic annotation (unreviewed entries).

Sub-pathway: D-ribose 5-phosphate from beta-D-ribopyranose
Step 2 of 2: ribokinase (EC 2.7.1.15). Genes: rbsK (D7M11_27275, A0A3B0BNQ8), rbsK (D7M11_18275, A0A3B0CB81), rbsK (D7M11_00850, A0A3B0CTZ2)
  D-ribose + ATP = D-ribose 5-phosphate + ADP + H(+) [RHEA:13697]
